# Endocytosis - Betta splendens (Siamese fighting fish)
KEGG pathway bspl04144
Organism: Betta splendens (Siamese fighting fish) (Eukaryotes > Animals > Fishes > other Teleostei)
Projected from a reference pathway through KEGG orthologs, so not all of it need apply to this organism.
Class: Cellular Processes > Transport and catabolism

Interactions and regulation (reference wiring, genes placed by orthology)
- Key: -> activation, -| inhibition, => induced expression, =| repressed expression, --- binding, -+- dissociation, ..> indirect effect, -/- lost interaction, ... state change.
- tgfbr1b/tgfbr2l/114865692 [TGFBR2] phosphorylates smad2 group (smad2, smad3a, smad3b, 114862382 [SMAD2])
- the complex of sh3kbp1 + sh3gl1b group (sh3gl1b, sh3gl2a, sh3gl3b, 114843923 [SH3GL], 114868614 [SH3GL], 114867173 [SH3GLB2]) + cbl group (cbl, cblb, cblc, 114869982 [CBL]) --- egfra group (egfra, pdgfra, fgfr2, fgfr3, fgfr4, igf1rb, igf1ra, 114853312 [EGFR], si:ch211-167j9.5)
- the complex of epn1a group (epn1a, epn3b, epn3a, epn2) + eps15l1b group (eps15l1b, eps15l1a, eps15, 114844306 [EPS15]) --- egfra group
- the complex of clta group (clta, cltb, cltcl1, cltca, 114867906 [CLTC]) + ap2a1 group (ap2a1, ap2b1, ap2s1, 114852367 [AP2A], 114843963 [AP2M1]) --- ehd2b/114868638 [EHD2]
- cblb group (cbl, cblb, cblc, nedd4a, nedd4l, mdm2, traf6, rnf41, itcha, smurf2, smurf1, 114869982 [CBL], 114858841 [ITCH], 114861380 [SMURF], 114852989 [WWP1]) ubiquitinates egfra group
- dab2 --- ldlrb/ldlra
- The complex of grk7a group (grk7a, grk1a, grk7b, grk1b, grk3, grk4, grk5l, grk5, grk6, 114847253 [GRK1_7]) + arrb2b/114869054 [ARRB] phosphorylates cxcr4b group (cxcr4b, 114842797 [CCR5], 114845178 [CXCR4], 114850817 [CXCR4])
- rhoaa group (rhoaa, rhoab, 114855843 [RHOA], 114856260 [RHOA], 114858233 [RHOA], 114858620 [RHOA]) --- 114869401 [IL2RG]
- src/114855378 [SRC] phosphorylates cav4a group (cav4a, cav2, cav4b, cav3, 114855702 [CAV2])
- vps45 --- 114858278 [RBSN]
- 114858278 [RBSN] --- rab4a; ehd1a
- rab4a --- rufy2/rufy1
- ehd1a --- rab11fip5a group (rab11fip5a, rab11fip1a, rab11fip5b, 114866762 [RAB11FIP1_2_5], 114870769 [RAB11FIP1_2_5])
- rab11fip5a group --- rab11al group (rab11al, 114844831 [RAB11B], 114853437 [RAB11B], 114853438 [RAB11B])
- chmp5a/chmp5b --- vps4b/vps4a/114853258 [VPS4]
- vps4b/vps4a/114853258 [VPS4] --- vta1
- chmp7 --- chmp4ba group (chmp4ba, chmp4c, 114857718 [CHMP4A_B], 114858940 [CHMP4A_B])
- chmp4ba group --- pdcd6ip
- chmp1a/chmp1b/114864478 [CHMP1] --- the complex of vps4b/vps4a/114853258 [VPS4] + vta1; chmp2a/chmp2ba
- hgs --- stam2
- mvb12a/mvb12bb/mvb12ba --- pdcd6ip

Genes
- 114843403: phosphatidylinositol 4-phosphate 5-kinase type-1 alpha-like [K00889; EC 2.7.1.68]
- 114844934: phosphatidylinositol 4-phosphate 5-kinase type-1 gamma-like isoform X1 [K00889; EC 2.7.1.68]
- pip5k1ca (114853087): phosphatidylinositol 4-phosphate 5-kinase type-1 gamma isoform X4 [K00889; EC 2.7.1.68]
- pip5k1bb (114861841): LOW QUALITY PROTEIN: phosphatidylinositol 4-phosphate 5-kinase type-1 beta [K00889; EC 2.7.1.68]
- 114866263: phosphatidylinositol 4-phosphate 5-kinase type-1 alpha-like [K00889; EC 2.7.1.68]
- pip5k1ba (114867244): phosphatidylinositol-4-phosphate 5-kinase, type I, beta a isoform X1 [K00889; EC 2.7.1.68]
- grk7a (114844245): rhodopsin kinase grk7a [K00909; EC 2.7.11.14]
- 114847253: rhodopsin kinase GRK1-like [K00909; EC 2.7.11.14]
- grk1a (114852208): rhodopsin kinase GRK1 [K00909; EC 2.7.11.14]
- grk7b (114868379): rhodopsin kinase grk7-b [K00909; EC 2.7.11.14]
- grk1b (114869241): rhodopsin kinase GRK1b [K00909; EC 2.7.11.14]
- grk3 (114866467): beta-adrenergic receptor kinase 2 [K00910; EC 2.7.11.15]
- pld1a (114848971): phospholipase D1a isoform X1 [K01115; EC 3.1.4.4]
- pld1b (114852912): phospholipase D1 isoform X1 [K01115; EC 3.1.4.4]
- pld2 (114869510): phospholipase D1 [K01115; EC 3.1.4.4]
- dnm3b (114844284): dynamin-3 [K01528; EC 3.6.5.5]
- dnm3a (114853424): dynamin 3a isoform X3 [K01528; EC 3.6.5.5]
- 114862296: dynamin-1 isoform X1 [K01528; EC 3.6.5.5]
- dnm1a (114866583): LOW QUALITY PROTEIN: dynamin-1a [K01528; EC 3.6.5.5]
- 114857388: GTPase HRas [K02833]
- traf6 (114852159): TNF receptor-associated factor 6 isoform X1 [K03175; EC 2.3.2.27]
- hsc70 (114843373): heat shock cognate 71 kDa protein [K03283]
- hspa1b (114859425): heat shock 70 kDa protein-like [K03283]
- 114860656: heat shock 70 kDa protein 1 [K03283]
- 114860658: heat shock 70 kDa protein 1 [K03283]
- 114860670: heat shock 70 kDa protein 1 [K03283]
- hspa8b (114868306): heat shock protein family A (Hsp70) member 8b [K03283]
- 114842797: C-C chemokine receptor type 1-like [K04180]
- 114845178: C-X-C chemokine receptor type 4-like [K04189]
- cxcr4b (114847654): C-X-C chemokine receptor type 4b [K04189]
- 114850817: C-X-C chemokine receptor type 4-like [K04189]
- 114844145: LOW QUALITY PROTEIN: partitioning defective 3 homolog [K04237]
- egfra (114844700): epidermal growth factor receptor [K04361; EC 2.7.10.1]
- 114853312: melanoma receptor tyrosine-protein kinase-like [K04361; EC 2.7.10.1]
- pdgfra (114854622): platelet-derived growth factor receptor alpha isoform X1 [K04363; EC 2.7.10.1]
- tgfbr2l (114846902): TGF-beta receptor type-2 isoform X1 [K04388; EC 2.7.11.30]
- 114865692: TGF-beta receptor type-2-like [K04388; EC 2.7.11.30]
- cdc42l (114842974): cell division cycle 42, like [K04393]
- 114855655: cell division control protein 42 homolog isoform X1 [K04393]
- 114859401: cell division control protein 42 homolog isoform X1 [K04393]
- 114866173: cell division control protein 42 homolog isoform X1 [K04393]
- arrb2b (114849322): beta-arrestin [K04439]
- 114869054: beta-arrestin [K04439]
- 114862382: mothers against decapentaplegic homolog 2 [K04500]
- smad2 (114866885): mothers against decapentaplegic homolog 2 [K04500]
- 114855843: rho-related GTP-binding protein RhoA-B [K04513]
- 114856260: rho-related GTP-binding protein RhoA-D [K04513]
- 114858233: rho-related GTP-binding protein RhoA-C-like [K04513]
- 114858620: rho-related GTP-binding protein RhoA-D-like [K04513]
- rhoaa (114859320): rho-related GTP-binding protein RhoA-A [K04513]
- rhoab (114859359): rho-related GTP-binding protein RhoA-B isoform X1 [K04513]
- clta (114852910): clathrin light chain A isoform X1 [K04644]
- cltb (114864766): clathrin light chain B [K04645]
- cltcl1 (114861976): clathrin heavy chain 1 isoform X1 [K04646]
- 114867906: clathrin heavy chain 1-like isoform X1 [K04646]
- cltca (114869194): clathrin, heavy chain a (Hc) isoform X1 [K04646]
- tgfbr1b (114853302): TGF-beta receptor type-1b isoform X1 [K04674; EC 2.7.11.30]
- smurf2 (114860165): E3 ubiquitin-protein ligase SMURF2 [K04678; EC 2.3.2.26]
- smurf1 (114860169): E3 ubiquitin-protein ligase SMURF1 isoform X1 [K04678; EC 2.3.2.26]
- 114861380: E3 ubiquitin-protein ligase SMURF2-like isoform X1 [K04678; EC 2.3.2.26]
- zfyve9a (114843913): MAD, mothers against decapentaplegic interacting protein [K04679]
- zfyve9b (114853388): MAD, mothers against decapentaplegic interacting protein [K04679]
- zfyve16 (114866916): MAD, mothers against decapentaplegic interacting protein [K04679]
- stam2 (114846904): signal transducing adaptor molecule [K04705]
- cbl (114867979): E3 ubiquitin-protein ligase CBL [K04707; EC 2.3.2.27]
- 114869982: E3 ubiquitin-protein ligase CBL-like isoform X1 [K04707; EC 2.3.2.27]
- 114869401: interleukin 2 receptor gamma [K05070]
- igf1rb (114852027): insulin-like growth factor 1b receptor isoform X1 [K05087; EC 2.7.10.1]
- igf1ra (114856925): insulin-like growth factor 1a receptor [K05087; EC 2.7.10.1]
- si:ch211-167j9.5 (114867840): tyrosine kinase receptor Cad96Ca isoform X1 [K05093; EC 2.7.10.1]
- fgfr2 (114870459): fibroblast growth factor receptor 2 isoform X2 [K05093; EC 2.7.10.1]
- fgfr3 (114848555): fibroblast growth factor receptor 3 isoform X1 [K05094; EC 2.7.10.1]
- fgfr4 (114869627): fibroblast growth factor receptor 4 [K05095; EC 2.7.10.1]
- itcha (114855782): itchy E3 ubiquitin protein ligase a [K05632; EC 2.3.2.26]
- 114858841: E3 ubiquitin-protein ligase Itchy isoform X1 [K05632; EC 2.3.2.26]
- 114852989: NEDD4-like E3 ubiquitin-protein ligase WWP1 [K05633; EC 2.3.2.26]
- 114855378: proto-oncogene tyrosine-protein kinase Src-like isoform X1 [K05704; EC 2.7.10.2]
- src (114858580): proto-oncogene tyrosine-protein kinase Src isoform X1 [K05704; EC 2.7.10.2]
- git1 (114868562): G protein-coupled receptor kinase interactor 1 [K05737]
- 114844333: actin-related protein 2/3 complex subunit 5-like [K05754]
- arpc5b (114853696): actin-related protein 2/3 complex subunit 5b [K05754]
- 114855107: actin-related protein 2/3 complex subunit 4-like [K05755]
- arpc4 (114855188): actin-related protein 2/3 complex subunit 4 [K05755]
- arpc3 (114866624): actin-related protein 2/3 complex subunit 3 [K05756]
- 114858454: actin-related protein 2/3 complex subunit 1B-A-like [K05757]
- 114858468: actin-related protein 2/3 complex subunit 1A [K05757]
- zgc:86896 (114860338): actin-related protein 2/3 complex subunit 1A-A [K05757]
- arpc2 (114846917): actin-related protein 2/3 complex subunit 2 [K05758]
- prkci (114845066): protein kinase C iota type [K06069; EC 2.7.11.13]
- pard6a (114857456): partitioning defective 6 homolog alpha [K06093]
- pard6b (114858974): partitioning defective 6 homolog beta isoform X1 [K06093]
- pard6gb (114865870): par-6 family cell polarity regulator gamma b [K06093]
- 114844087: transferrin receptor protein 1-like isoform X2 [K06503]
- tfr1a (114844089): transferrin receptor 1a [K06503]
- tfr1b (114853573): transferrin receptor 1b [K06503]
- igf2r (114849355): cation-independent mannose-6-phosphate receptor isoform X1 [K06564]
- mdm2 (114861484): E3 ubiquitin-protein ligase Mdm2 [K06643; EC 2.3.2.27]
- 114866130: H-2 class I histocompatibility antigen, Q10 alpha chain-like [K06751]
- 114866134: major histocompatibility complex class I-related gene protein-like isoform X7 [K06751]
- 114866135: major histocompatibility complex class I-related gene protein-like [K06751]
- 114866139: major histocompatibility complex class I-related gene protein-like isoform X1 [K06751]
- 114866140: H-2 class I histocompatibility antigen, Q9 alpha chain-like isoform X2 [K06751]
- 114866143: major histocompatibility complex class I-related gene protein-like [K06751]
- 114866147: class I histocompatibility antigen, Gogo-OKO alpha chain-like isoform X3 [K06751]
- 114866150: major histocompatibility complex class I-related gene protein-like isoform X1 [K06751]
- 114866153: major histocompatibility complex class I-related gene protein-like [K06751]
- 114866203: major histocompatibility complex class I-related gene protein-like [K06751]
- 114867657: major histocompatibility complex class I-related gene protein-like isoform X1 [K06751]
- si:dkey-16l2.16 (114861032): ras-related protein Rab-35 [K07876]
- rab35b (114861911): ras-related protein Rab-35b isoform X1 [K07876]
- rab4a (114851947): Ras-related protein Rab-4A [K07879]
- rab5ab (114843335): RAB5A, member RAS oncogene family, b [K07887]
- rab5aa (114865393): RAB5A, member RAS oncogene family, a [K07887]
- rab5b (114847336): ras-related protein Rab-5B [K07888]
- 114845616: ras-related protein Rab-5C-like [K07889]
- rab5c (114860715): ras-related protein Rab-5C [K07889]
- rab31 (114843894): Ras-related protein Rab-22 [K07891]
- rab22a (114855112): Ras-related protein Rab-22 [K07891]
- si:dkey-13a21.4 (114855625): ras-related protein rab7 [K07897; EC 3.6.5.2]
- 114855873: ras-related protein rab7 [K07897; EC 3.6.5.2]
- 114855901: ras-related protein rab7-like [K07897; EC 3.6.5.2]
- rab8a (114844008): ras-related protein Rab-8A [K07901]
- 114853280: ras-related protein Rab-8A [K07901]
- rab10 (114850177): ras-related protein Rab-10 [K07903]
- rab11al (114842621): RAB11a, member RAS oncogene family, like [K07904]
- 114844831: ras-related protein Rab-11B-like [K07905]
- 114853437: ras-related protein Rab-11B isoform X1 [K07905]
- 114853438: ras-related protein Rab-11B-like [K07905]
- arf1 (114844799): ADP-ribosylation factor 1 [K07937]
- arf2b (114845636): ADP-ribosylation factor 2b [K07937]
- arf2a (114860612): ADP-ribosylation factor 2a [K07937]
- arf3b (114855502): ADP-ribosylation factor 3b [K07938]
- arf3a (114858932): ADP-ribosylation factor 3a [K07938]
- 114855983: uncharacterized protein LOC114855983 [K07939]
- 114855985: uncharacterized protein LOC114855985 isoform X1 [K07939]
- 114857495: ADP-ribosylation factor 4-like [K07939]
- 114862403: ADP-ribosylation factor 4 [K07939]
- arf6b (114848234): ADP-ribosylation factor 6b [K07941]
- arf6a (114849812): ADP-ribosylation factor 6a [K07941]
- grk4 (114852428): G protein-coupled receptor kinase 4 isoform X1 [K08291; EC 2.7.11.16]
- grk5l (114862356): G protein-coupled receptor kinase 5 [K08291; EC 2.7.11.16]
- grk5 (114866930): G protein-coupled receptor kinase 5 isoform X2 [K08291; EC 2.7.11.16]
- grk6 (114869448): G protein-coupled receptor kinase 6 isoform X1 [K08291; EC 2.7.11.16]
- dnajc6 (114853127): DnaJ homolog subfamily C member 6 [K09526]
- capza1a (114855490): F-actin-capping protein subunit alpha-1a [K10364]
- 114857543: F-actin-capping protein subunit alpha-2 [K10364]
- capza1b (114858993): F-actin-capping protein subunit alpha-1b [K10364]
- capzb (114855838): F-actin-capping protein subunit beta isoform X1 [K10365]
- 114844512: kinesin-1 heavy chain [K10396; EC 5.6.1.3]
- 114845690: kinesin heavy chain-like [K10396; EC 5.6.1.3]
- 114847415: kinesin heavy chain-like isoform X1 [K10396; EC 5.6.1.3]
- 114854576: kinesin-1 heavy chain-like isoform X1 [K10396; EC 5.6.1.3]
- kif5ab (114855008): kinesin heavy chain isoform X2 [K10396; EC 5.6.1.3]
- kif5aa (114858522): kinesin family member 5Aa [K10396; EC 5.6.1.3]
- nedd4a (114851983): E3 ubiquitin-protein ligase NEDD4-like isoform X2 [K10591; EC 2.3.2.26]
- 114843923: endophilin-A [K11247]
- sh3gl1b (114853762): endophilin-A [K11247]
- sh3gl2a (114854814): endophilin-A [K11247]
- sh3gl3b (114856808): endophilin-A [K11247]
- 114868614: endophilin-A [K11247]
- 114852367: AP-2 complex subunit alpha-2 isoform X1 [K11824]
- ap2a1 (114860392): AP-2 complex subunit alpha-2 isoform X1 [K11824]
- ap2b1 (114869082): AP-2 complex subunit beta-1 [K11825]
- 114843963: AP-2 complex subunit mu-1 [K11826]
- ap2s1 (114868068): AP-2 complex subunit sigma-1 [K11827]
- usp8 (114851948): ubiquitin carboxyl-terminal hydrolase 8 isoform X1 [K11839; EC 3.4.19.12]
- 114861886: STAM-binding protein-like A isoform X1 [K11866; EC 3.4.19.12]
- rnf41 (114859232): E3 ubiquitin-protein ligase NRDP1 [K11981; EC 2.3.2.27]
- hgs (114860726): hepatocyte growth factor-regulated tyrosine kinase substrate isoform X1 [K12182]
- tsg101a (114857292): tumor susceptibility 101a [K12183]
- vps28 (114865690): vacuolar protein sorting-associated protein 28 homolog [K12184]
- vps37c (114851753): vacuolar protein sorting-associated protein 37C isoform X1 [K12185]
- vps37a (114851836): vacuolar protein sorting-associated protein 37A isoform X1 [K12185]
- vps37ba (114862805): VPS37B subunit of ESCRT-I a isoform X1 [K12185]
- vps37d (114869539): vacuolar protein sorting-associated protein 37D [K12185]
- mvb12a (114851903): ESCRT-I complex subunit MVB12 [K12186]
- mvb12bb (114861907): ESCRT-I complex subunit MVB12 [K12186]
- mvb12ba (114867108): ESCRT-I complex subunit MVB12 [K12186]
- snf8 (114845586): vacuolar-sorting protein SNF8 [K12188]
- vps25 (114845543): vacuolar protein-sorting-associated protein 25 [K12189]
- vps36 (114869312): vacuolar protein-sorting-associated protein 36 [K12190]
- chmp2a (114845588): charged multivesicular body protein 2a [K12191]
- chmp2ba (114847356): charged multivesicular body protein 2Ba [K12192]
- chmp3 (114848333): charged multivesicular body protein 3 [K12193]
- chmp4ba (114855998): charged multivesicular body protein 4b [K12194]
- 114857718: charged multivesicular body protein 4b-like [K12194]
- 114858940: charged multivesicular body protein 4b [K12194]
- chmp6b (114845871): charged multivesicular body protein 6 [K12195]
- 114859792: charged multivesicular body protein 6-like isoform X1 [K12195]
- vps4b (114844267): vacuolar protein sorting-associated protein 4B isoform X1 [K12196]
- 114853258: vacuolar protein sorting-associated protein 4B-like [K12196]
- vps4a (114857124): vacuolar protein sorting-associated protein 4A isoform X1 [K12196]
- chmp1a (114857716): charged multivesicular body protein 1a [K12197]
- 114864478: charged multivesicular body protein 1b-like isoform X1 [K12197]
- chmp1b (114870061): charged multivesicular body protein 1b [K12197]
- chmp5a (114844890): charged multivesicular body protein 5 [K12198]
- chmp5b (114854233): charged multivesicular body protein 5 [K12198]
- vta1 (114850008): vacuolar protein sorting-associated protein VTA1 [K12199]
- pdcd6ip (114865507): programmed cell death 6-interacting protein isoform X1 [K12200]
- ehd2b (114867525): EH domain-containing protein 2 [K12469]
- 114868638: EH domain-containing protein 2 [K12469]
- sh3kbp1 (114853817): SH3 domain-containing kinase-binding protein 1 [K12470]
- epn1a (114842753): epsin [K12471]
- epn3b (114854639): epsin [K12471]
- epn3a (114860667): epsin [K12471]
- epn2 (114860685): epsin [K12471]
- 114844306: epidermal growth factor receptor substrate 15 [K12472]
- eps15l1b (114844496): epidermal growth factor receptor substrate 15 [K12472]
- eps15l1a (114853342): epidermal growth factor receptor substrate 15 [K12472]
- eps15 (114853930): epidermal growth factor receptor substrate 15 [K12472]
- ldlrb (114859075): low-density lipoprotein receptor [K12473]
- ldlra (114860155): low-density lipoprotein receptor [K12473]
- dab2 (114867169): disabled homolog 2 [K12475]
- ehd4 (114848010): EH domain-containing protein 4 [K12477]
- eea1 (114857940): early endosome antigen 1 [K12478]
- vps45 (114865439): vacuolar protein sorting-associated protein 45 [K12479]
- rabep1 (114868974): Rab GTPase-binding effector protein 1 [K12480]
- 114858278: rabenosyn-5 [K12481]
- rufy2 (114851780): RUN and FYVE domain-containing protein 1/2 [K12482]
- rufy1 (114864720): RUN and FYVE domain-containing protein 1/2 [K12482]
- ehd1a (114864533): EH domain-containing protein 1a [K12483]
- rab11fip5a (114848546): Rab11 family-interacting protein 1/2/5 [K12484]
- rab11fip1a (114862628): Rab11 family-interacting protein 1/2/5 [K12484]
- rab11fip5b (114864642): Rab11 family-interacting protein 1/2/5 [K12484]
- 114866762: Rab11 family-interacting protein 1/2/5 [K12484]
- 114870769: Rab11 family-interacting protein 1/2/5 [K12484]
- rab11fip3 (114845698): Rab11 family-interacting protein 3/4 [K12485]
- rab11fip4b (114854545): Rab11 family-interacting protein 3/4 [K12485]
- rab11fip4a (114860433): Rab11 family-interacting protein 3/4 [K12485]
- 114852740: stromal membrane-associated protein [K12486]
- smap2 (114865790): stromal membrane-associated protein [K12486]
- smap1 (114870468): stromal membrane-associated protein [K12486]
- git2a (114862176): G protein-coupled receptor kinase interactor 2 [K12487]
- 114867082: G protein-coupled receptor kinase interactor 2 [K12487]
- asap2a (114847943): Arf-GAP with SH3 domain, ANK repeat and PH domain-containing protein [K12488]
- asap3 (114848815): Arf-GAP with SH3 domain, ANK repeat and PH domain-containing protein [K12488]
- asap2b (114849974): Arf-GAP with SH3 domain, ANK repeat and PH domain-containing protein [K12488]
- asap1b (114854772): Arf-GAP with SH3 domain, ANK repeat and PH domain-containing protein [K12488]
- unm_sa1614 (114855274): Arf-GAP with SH3 domain, ANK repeat and PH domain-containing protein [K12488]
- acap1 (114851206): arf-GAP with coiled-coil, ANK repeat and PH domain-containing protein 1 [K12489]
- 114853510: arf-GAP with coiled-coil, ANK repeat and PH domain-containing protein 2-like isoform X1 [K12489]
- 114855059: arf-GAP with coiled-coil, ANK repeat and PH domain-containing protein 3-like isoform X3 [K12489]
- 114859267: arf-GAP with coiled-coil, ANK repeat and PH domain-containing protein 3-like isoform X1 [K12489]
- zgc:162872 (114867887): BAR_ACAPs and ArfGap_ACAP domain-containing protein isoform X1 [K12489]
- arap3 (114864033): Arf-GAP with Rho-GAP domain, ANK repeat and PH domain-containing protein 3 [K12490]
- agap3 (114844790): Arf-GAP with GTPase, ANK repeat and PH domain-containing protein 1/3/4/5/6/9/11 [K12491]
- agap1 (114845618): Arf-GAP with GTPase, ANK repeat and PH domain-containing protein 1/3/4/5/6/9/11 [K12491]
- arfgap1 (114856037): ADP-ribosylation factor GTPase-activating protein 1 [K12492]
- arfgap2 (114852005): ADP-ribosylation factor GTPase-activating protein 2/3 [K12493]
- arfgap3 (114862652): ADP-ribosylation factor GTPase-activating protein 2/3 [K12493]
- iqsec1b (114855162): IQ motif and SEC7 domain-containing protein [K12495]
- iqsec3b (114857173): IQ motif and SEC7 domain-containing protein [K12495]
- 114858260: IQ motif and SEC7 domain-containing protein [K12495]
- iqsec2b (114859070): IQ motif and SEC7 domain-containing protein [K12495]
- iqsec3a (114862090): IQ motif and SEC7 domain-containing protein [K12495]
- bin1b (114845877): amphiphysin [K12562]
- bin1a (114847344): amphiphysin [K12562]
- 114855702: caveolin 2 [K12958]
- cav4a (114856371): caveolin 2 [K12958]
- cav2 (114857547): caveolin 2 [K12958]
- cav4b (114858753): caveolin 2 [K12958]
- cav3 (114856106): caveolin 3 [K12959]
- nedd4l (114866606): E3 ubiquitin-protein ligase NEDD4-like isoform X1 [K13305; EC 2.3.2.26]
- rtbdn (114860287): retbindin [K13649]
- folr (114867964): folate receptor [K13649]
- pip5kl1 (114867172): phosphatidylinositol 4-phosphate 5-kinase-like protein 1 isoform X2 [K13712; EC 2.7.1.68]
- chmp7 (114861758): charged multivesicular body protein 7 isoform X1 [K15053]
- 114842083: actin-related protein 2-B [K17260]
- zgc:101810 (114842713): actin-related protein 2 [K17260]
- 114855458: Arf-GAP with GTPase, ANK repeat and PH domain-containing protein 2 [K17848]
- agap2 (114858416): Arf-GAP with GTPase, ANK repeat and PH domain-containing protein 2 [K17848]
- snx3 (114849667): sorting nexin-3/12 [K17918]
- snx12 (114869711): sorting nexin-3/12 [K17918]
- 114862611: sorting nexin-4-like isoform X1 [K17919]
- snx6 (114848298): sorting nexin-5/6/32 [K17920]
- si:dkey-28n18.9 (114856395): sorting nexin-5/6/32 [K17920]
- snx5 (114870560): sorting nexin-5/6/32 [K17920]
- 114867837: Arf-GAP with Rho-GAP domain, ANK repeat and PH domain-containing protein 1 [K18439]
- arap2 (114867654): Arf-GAP with Rho-GAP domain, ANK repeat and PH domain-containing protein 2 [K18440]
- 114869679: Arf-GAP with Rho-GAP domain, ANK repeat and PH domain-containing protein 2 [K18440]
- cyth2 (114842667): cytohesin-2 [K18441]
- 114845810: cytohesin-1-like isoform X1 [K18441]
- 114845919: cytohesin-3-like isoform X1 [K18441]
- cyth1a (114860341): cytohesin-1a isoform X1 [K18441]
- cyth3b (114860486): cytohesin-3 isoform X2 [K18441]
- 114861038: cytohesin-2-like isoform X1 [K18441]
- 114861578: cytohesin-4-like isoform X1 [K18441]
- arfgef1 (114854408): brefeldin A-inhibited guanine nucleotide-exchange protein [K18442]
- arfgef2 (114858200): brefeldin A-inhibited guanine nucleotide-exchange protein [K18442]
- gbf1 (114842108): Golgi-specific brefeldin A-resistance guanine nucleotide exchange factor 1 [K18443]
- wash1 (114857175): WASH complex subunit 1 [K18461]
- washc2c (114870425): WASH complex subunit 2 [K18462]
- washc3 (114862764): WASH complex subunit 3 [K18463]
- washc5 (114843210): WASH complex subunit 5 [K18464]
- washc4 (114856894): WASH complex subunit 4 [K18465]
- vps26a (114852487): vacuolar protein sorting-associated protein 26A/B [K18466]
- vps26b (114867881): vacuolar protein sorting-associated protein 26A/B [K18466]
- vps26bl (114869772): vacuolar protein sorting-associated protein 26A/B [K18466]
- vps29 (114848578): vacuolar protein sorting-associated protein 29 [K18467]
- vps35 (114851935): vacuolar protein sorting-associated protein 35 [K18468]
- 114846809: actin-related protein 3-like [K18584]
- 114851069: actin-related protein 3 [K18584]
- prkcz (114858626): protein kinase C zeta type isoform X1 [K18952; EC 2.7.11.13]
- spartb (114868452): spartin [K19366]
- sparta (114870044): spartin [K19366]
- spg21 (114852573): maspardin [K19367]
- zfyve27 (114852515): protrudin [K19368]
- wipf1b (114842029): WAS/WASL-interacting protein [K19475]
- 114860219: WAS/WASL-interacting protein [K19475]
- wipf2a (114861279): WAS/WASL-interacting protein [K19475]
- wipf3 (114865785): WAS/WASL-interacting protein [K19475]
- ist1 (114851957): vacuolar protein sorting-associated protein IST1 [K19476]
- 114867173: endophilin-B2-like isoform X1 [K21269]
- cblb (114869214): E3 ubiquitin-protein ligase CBL-B-B isoform X1 [K22517; EC 2.3.2.27]
- cblc (114842683): E3 ubiquitin-protein ligase CBL-C isoform X1 [K22518; EC 2.3.2.27]
- 114851306: dynamin-2-like isoform X1 [K23484; EC 3.6.5.5]
- dnm2a (114861087): dynamin-3 isoform X5 [K23484; EC 3.6.5.5]
- smad3a (114852068): mothers against decapentaplegic homolog 3a [K23605]
- smad3b (114857452): mothers against decapentaplegic homolog 3b [K23605]
- si:dkey-197j19.6 (114855187): actin nucleation-promoting factor WAS [K23612]
- wasla (114857461): WASP like actin nucleation promoting factor a isoform X1 [K23612]
- waslb (114861783): WASP like actin nucleation promoting factor b isoform X1 [K23612]
- chmp4c (114852978): charged multivesicular body protein 4c [K24782]
